Redox homeostasis > ascorbate-based redox regulation > dehydroascorbate reductase (DHAR)
Tarenaya hassleriana, MapMan bin assignment (PLAZA 5.0)

Identifier: 10.5.3
Parent bin: Redox homeostasis > ascorbate-based redox regulation

Genes assigned to this bin (2):
- THA.LOC104827191
- THA.LOC104827305
